Pathway: alpha-Linolenic acid metabolism - Brevibacterium sp. CS2
KEGG pathway bri00592
Organism: Brevibacterium sp. CS2 (Prokaryotes > Bacteria > Actinomycetota > Brevibacterium)
Derived from the reference map by orthology, which does not show that the pathway is active here.
Class: Metabolism > Lipid metabolism

Reactions:
* OPC8-CoA => trans-2-Enoyl-OPC8-CoA. OPC8-CoA + FAD <=> trans-2-Enoyl-OPC8-CoA + FADH2 (R07888, EC 1.3.3.6). Catalysed by acyl-CoA oxidase: FDF13_11280.
* 3-Oxo-OPC8-CoA => OPC6-CoA. OPC6-CoA + Acetyl-CoA <=> CoA + 3-Oxo-OPC8-CoA (R07891, EC 2.3.1.16). Catalysed by acetyl-CoA acyltransferase: FDF13_02465, FDF13_06500, FDF13_12910.
* OPC6-CoA => trans-2-Enoyl-OPC6-CoA. OPC6-CoA + FAD <=> trans-2-Enoyl-OPC6-CoA + FADH2 (R07892, EC 1.3.3.6). Catalysed by acyl-CoA oxidase: FDF13_11280.
* 3-Oxo-OPC6-CoA => OPC4-CoA. OPC4-CoA + Acetyl-CoA <=> CoA + 3-Oxo-OPC6-CoA (R07895, EC 2.3.1.16). Catalysed by acetyl-CoA acyltransferase: FDF13_02465, FDF13_06500, FDF13_12910.
* OPC4-CoA => trans-2-Enoyl-OPC4-CoA. OPC4-CoA + FAD <=> trans-2-Enoyl-OPC4-CoA + FADH2 (R07896, EC 1.3.3.6). Catalysed by acyl-CoA oxidase: FDF13_11280.
* 3-Oxo-OPC4-CoA => (+)-7-Isojasmonic acid CoA. (+)-7-Isojasmonic acid CoA + Acetyl-CoA <=> CoA + 3-Oxo-OPC4-CoA (R07899, EC 2.3.1.16). Catalysed by acetyl-CoA acyltransferase: FDF13_02465, FDF13_06500, FDF13_12910.

Compounds on the reference map, across all species:
Phosphatidylcholine; (9S,13S,15Z)-12-Oxophyto-10,15-dienoate; (9Z,15Z)-(13S)-12,13-Epoxyoctadeca-9,11,15-trienoic acid; (9S,13S,15Z)-12-Oxo-10,11-dihydrophyto-15-enoate; 13(S)-HPOT; (9Z,12Z,15Z)-Octadecatrienoic acid; (-)-Jasmonic acid; 3-Hexenol; Methyl jasmonate; Stearidonic acid; Traumatic acid; Traumatin; 3-Hexenal; 12-Oxo-9(Z)-dodecenoic acid; 13(S)-HOT; (+)-7-Isojasmonic acid; (+)-7-Isomethyljasmonate; Etherolenic acid; Colnelenic acid; 9(S)-HPOT; 9-Oxononanoic acid; 3,6-Nonadienal; 9,10-EOT; 10-OPDA; 9(S)-HOT; OPC8-CoA; trans-2-Enoyl-OPC8-CoA; 3-Oxo-OPC8-CoA; OPC6-CoA; trans-2-Enoyl-OPC6-CoA; 3-Oxo-OPC6-CoA; OPC4-CoA; trans-2-Enoyl-OPC4-CoA; 3-Oxo-OPC4-CoA; (+)-7-Isojasmonic acid CoA; 2(R)-HPOT; 2(R)-HOT; Heptadecatrienal; Norlinolenic acid; Volicitin; 17-Hydroxylinolenic acid; (3Z)-Hex-3-en-1-yl acetate; 9-Hydroxy-12-oxo-10(E),15(Z)-octadecadienoic acid; 9-Hydroxy-12-oxo-15(Z)-octadecenoic acid
